MapMan bin: RNA biosynthesis > transcriptional regulation > AP2/ERF  transcription factor superfamily > transcription factor (ERF)
Species: Tarenaya hassleriana
Database: MapMan bin assignment (PLAZA 5.0)
Identifier: 15.5.7.1
Parent bin: RNA biosynthesis > transcriptional regulation > AP2/ERF  transcription factor superfamily

Genes assigned to this bin (87):
- THA.LOC104798359
- THA.LOC104799043
- THA.LOC104799051
- THA.LOC104799367
- THA.LOC104800285
- THA.LOC104800873
- THA.LOC104801592
- THA.LOC104801608
- THA.LOC104801618
- THA.LOC104802181
- THA.LOC104802588
- THA.LOC104804373
- THA.LOC104804674
- THA.LOC104804723
- THA.LOC104804752
- THA.LOC104805015
- THA.LOC104805253
- THA.LOC104806431
- THA.LOC104806795
- THA.LOC104807294
- THA.LOC104807359
- THA.LOC104807360
- THA.LOC104808232
- THA.LOC104808260
- THA.LOC104808273
- THA.LOC104808618
- THA.LOC104808619
- THA.LOC104809088
- THA.LOC104810389
- THA.LOC104810459
- THA.LOC104811539
- THA.LOC104812272
- THA.LOC104812504
- THA.LOC104812607
- THA.LOC104812810
- THA.LOC104812812
- THA.LOC104813277
- THA.LOC104813364
- THA.LOC104814108
- THA.LOC104814205
- THA.LOC104814685
- THA.LOC104814747
- THA.LOC104814895
- THA.LOC104815435
- THA.LOC104815559
- THA.LOC104815601
- THA.LOC104815851
- THA.LOC104815990
- THA.LOC104817002
- THA.LOC104817479
- THA.LOC104817607
- THA.LOC104817850
- THA.LOC104818283
- THA.LOC104818303
- THA.LOC104818307
- THA.LOC104818531
- THA.LOC104818903
- THA.LOC104818992
- THA.LOC104819125
- THA.LOC104819579
- THA.LOC104820111
- THA.LOC104820285
- THA.LOC104820466
- THA.LOC104820561
- THA.LOC104821258
- THA.LOC104821840
- THA.LOC104821940
- THA.LOC104822245
- THA.LOC104822427
- THA.LOC104822511
- THA.LOC104823606
- THA.LOC104825053
- THA.LOC104825131
- THA.LOC104825448
- THA.LOC104825459
- THA.LOC104825701
- THA.LOC104825729
- THA.LOC104826039
- THA.LOC104826213
- THA.LOC104826611
- THA.LOC104826720
- THA.LOC104827113
- THA.LOC104827588
- THA.LOC104827631
- THA.LOC104827676
- THA.LOC109116850
- THA.LOC109117181
